A KEGG organism pathway
Organism: Bosea vaviloviae (Prokaryotes > Bacteria > Alphaproteobacteria > Allobosea)
The steps and any description are KEGG's general ones. This genome's genes are matched to them by orthology.

## Reactions
- Urea => CO2. Urea + H2O <=> CO2 + 2 Ammonia (R00131, EC 3.5.1.5). Catalysed by urease subunit alpha: BHK69_13005.
- Urea-1-carboxylate => CO2. Urea-1-carboxylate + H2O <=> 2 CO2 + 2 Ammonia (R00005, EC 3.5.1.54). Catalysed by allophanate hydrolase: BHK69_25605.
- Urea => HCO3-. Urea + 2 H2O <=> HCO3- + 2 Ammonia (R13420, EC 3.5.1.5). Catalysed by urease subunit alpha: BHK69_13005.
- 1-Carboxybiuret => Urea-1,3-dicarboxylate. 1-Carboxybiuret + H2O <=> Urea-1,3-dicarboxylate + Ammonia (R12333, EC 3.5.1.131). Catalysed by 1-carboxybiuret hydrolase: BHK69_25585.
- Biuret => Urea-1-carboxylate. Biuret + H2O <=> Urea-1-carboxylate + Ammonia (R05563, EC 3.5.1.84). Catalysed by biuret amidohydrolase: BHK69_25600.

The pathway described above: Atrazine degradation - Bosea vaviloviae
KEGG pathway bvv00791
Class: Metabolism > Xenobiotics biodegradation and metabolism
